One subsystem of EMBL GEMs Acidithiobacillus thiooxidans ATCC 19377, a genome-scale metabolic model of Acidithiobacillus thiooxidans ATCC 19377: 121 reactions and 18 genes.
The model file names no subsystems; reactions are grouped by the subsystem or pathway that their identifiers have in BiGG, VMH, KEGG or MetaCyc, so a group may be only a fragment of its pathway.

- 2-Acyl-sn-glycero-3-phosphoethanolamine (n-C12:0) + ATP + Dodecanoate (n-C12:0) -> AMP + Phosphatidylethanolamine (didodecanoyl, n-C12:0) + Diphosphate in the cytosol. 2-acyl-glycerophospho-ethanolamine acyltransferase (n-C12:0), encoded by GCD22_RS17565 or WP_010641249.1 or WP_010641766.1.
- 2-Acyl-sn-glycero-3-phosphoethanolamine (n-C14:0) + ATP + Tetradecanoate (n-C14:0) -> AMP + Phosphatidylethanolamine (ditetradecanoyl, n-C14:0) + Diphosphate in the cytosol. 2-acyl-glycerophospho-ethanolamine acyltransferase (n-C14:0), encoded by GCD22_RS17565 or WP_010641249.1 or WP_010641766.1.
- 2-Acyl-sn-glycero-3-phosphoethanolamine (n-C16:0) + ATP + Hexadecanoate (n-C16:0) -> AMP + Phosphatidylethanolamine (dihexadecanoyl, n-C16:0) + Diphosphate in the cytosol. 2-acyl-glycerophospho-ethanolamine acyltransferase (n-C16:0) (EC 2.3.1.40), encoded by GCD22_RS17565 or WP_010641249.1 or WP_010641766.1.
- Dodecanoyl-ACP (n-C12:0ACP) + H+ + Phosphate -> Acyl carrier protein + Dodecanoly-phosphate (n-C12:0) in the cytosol. Acyl-(acyl carrier protein):phosphate acyltransferase (C12:0), encoded by plsX or (plsX and WP_010639790.1).
- Dodecanoly-phosphate (n-C12:0) + Glycerol 3-phosphate -> 1-dodecanoyl-sn-glycerol 3-phosphate + H+ + Phosphate in the cytosol. Acyl-phosphate:glycerol-3-phosphate acyltransferase (C12:0), encoded by plsY.
- 1-dodecanoyl-sn-glycerol 3-phosphate + Dodecanoyl-ACP (n-C12:0ACP) -> Acyl carrier protein + 1,2-didodecanoyl-sn-glycerol 3-phosphate in the cytosol. 1-tetradecanoyl-sn-glycerol 3-phosphate O-acyltransferase (n-C12:0) (EC 2.3.1.51), encoded by WP_040429762.1 or WP_050816005.1.
- CTP + H+ + 1,2-didodecanoyl-sn-glycerol 3-phosphate -> CDP-1,2-didodecanoylglycerol + Diphosphate in the cytosol. CDP-diacylglycerol synthetase (n-C12:0) (EC 2.7.7.41), encoded by WP_010638795.1.
- CDP-1,2-didodecanoylglycerol + Glycerol 3-phosphate -> CMP + H+ + Phosphatidylglycerophosphate (didodecanoyl, n-C12:0) in the cytosol. Phosphatidylglycerol synthase (n-C12:0) (EC 2.7.8.5), encoded by WP_010642189.1.
- H2O + Phosphatidylglycerophosphate (didodecanoyl, n-C12:0) -> Phosphatidylglycerol (didodecanoyl, n-C12:0) + Phosphate in the cytosol. Phosphatidylglycerol phosphate phosphatase (n-C14:0) (EC 3.1.3.27), encoded by GCD22_RS06120.
- CDP-1,2-didodecanoylglycerol + L-Serine -> CMP + H+ + Phosphatidylserine (didodecanoyl, n-C12:0) in the cytosol. Phosphatidylserine syntase (n-C12:0) (EC 2.7.8.8), encoded by WP_010642219.1.
- H+ + Phosphatidylserine (didodecanoyl, n-C12:0) -> CO2 + Phosphatidylethanolamine (didodecanoyl, n-C12:0) in the cytosol. Phosphatidylserine decarboxylase (n-C12:0) (EC 4.1.1.65), encoded by WP_010642221.1.
- H+ + Myristoyl-ACP (n-C14:0ACP) + Phosphate -> Acyl carrier protein + Tetradecanoyl-phosphate (n-C14:0) in the cytosol. Acyl-(acyl carrier protein):phosphate acyltransferase (C14:0), encoded by plsX or (plsX and WP_010639790.1).
- Glycerol 3-phosphate + Tetradecanoyl-phosphate (n-C14:0) -> 1-tetradecanoyl-sn-glycerol 3-phosphate + H+ + Phosphate in the cytosol. Acyl-phosphate:glycerol-3-phosphate acyltransferase (C14:0), encoded by plsY.
- 1-tetradecanoyl-sn-glycerol 3-phosphate + Myristoyl-ACP (n-C14:0ACP) -> Acyl carrier protein + 1,2-ditetradecanoyl-sn-glycerol 3-phosphate in the cytosol. 1-tetradecanoyl-sn-glycerol 3-phosphate O-acyltransferase (n-C14:0) (EC 2.3.1.51), encoded by WP_040429762.1 or WP_050816005.1.
- CTP + H+ + 1,2-ditetradecanoyl-sn-glycerol 3-phosphate -> CDP-1,2-ditetradecanoylglycerol + Diphosphate in the cytosol. CDP-diacylglycerol synthetase (n-C14:0) (EC 2.7.7.41), encoded by WP_010638795.1.
- CDP-1,2-ditetradecanoylglycerol + Glycerol 3-phosphate -> CMP + H+ + Phosphatidylglycerophosphate (ditetradecanoyl, n-C14:0) in the cytosol. Phosphatidylglycerol synthase (n-C14:0), encoded by WP_010642189.1.
- H2O + Phosphatidylglycerophosphate (ditetradecanoyl, n-C14:0) -> Phosphatidylglycerol (ditetradecanoyl, n-C14:0) + Phosphate in the cytosol. Phosphatidylglycerol phosphate phosphatase (n-C14:0), encoded by GCD22_RS06120.
- CDP-1,2-ditetradecanoylglycerol + L-Serine -> CMP + H+ + Phosphatidylserine (ditetradecanoyl, n-C14:0) in the cytosol. Phosphatidylserine syntase (n-C14:0), encoded by WP_010642219.1.
- H+ + Phosphatidylserine (ditetradecanoyl, n-C14:0) -> CO2 + Phosphatidylethanolamine (ditetradecanoyl, n-C14:0) in the cytosol. Phosphatidylserine decarboxylase (n-C14:0), encoded by WP_010642221.1.
- H+ + Phosphate + Cis-tetradec-7-enoyl-[acyl-carrier protein] (n-C14:1) -> Acyl carrier protein + Tetradecanoyl-phosphate (n-C14:1) in the cytosol. Acyl-(acyl carrier protein):phosphate acyltransferase (C14:1), encoded by plsX or (plsX and WP_010639790.1).
- Glycerol 3-phosphate + Tetradecanoyl-phosphate (n-C14:1) -> 1-tetradec-7-enoyl-sn-glycerol 3-phosphate + H+ + Phosphate in the cytosol. Acyl-phosphate:glycerol-3-phosphate acyltransferase (C14:1), encoded by plsY.
- 1-tetradec-7-enoyl-sn-glycerol 3-phosphate + Cis-tetradec-7-enoyl-[acyl-carrier protein] (n-C14:1) -> Acyl carrier protein + 1,2-ditetradec-7-enoyl-sn-glycerol 3-phosphate in the cytosol. 1-tetradec-7-enoyl-sn-glycerol 3-phosphate O-acyltransferase (n-C14:1) (EC 2.3.1.51), encoded by WP_050816005.1.
- CTP + H+ + 1,2-ditetradec-7-enoyl-sn-glycerol 3-phosphate -> CDP-1,2-ditetradec-7-enoylglycerol + Diphosphate in the cytosol. CDP-diacylglycerol synthetase (n-C14:1) (EC 2.7.7.41), encoded by WP_010638795.1.
- CDP-1,2-ditetradec-7-enoylglycerol + Glycerol 3-phosphate -> CMP + H+ + Phosphatidylglycerophosphate (ditetradec-7-enoyl, n-C14:1) in the cytosol. Phosphatidylglycerol synthase (n-C14:1), encoded by WP_010642189.1.
- H2O + Phosphatidylglycerophosphate (ditetradec-7-enoyl, n-C14:1) -> Phosphatidylglycerol (ditetradec-7-enoyl, n-C14:1) + Phosphate in the cytosol. Phosphatidylglycerol phosphate phosphatase (n-C14:1), encoded by GCD22_RS06120.
- CDP-1,2-ditetradec-7-enoylglycerol + L-Serine -> CMP + H+ + Phosphatidylserine (ditetradec-7-enoyl, n-C14:1) in the cytosol. Phosphatidylserine syntase (n-C14:1), encoded by WP_010642219.1.
- H+ + Phosphatidylserine (ditetradec-7-enoyl, n-C14:1) -> CO2 + Phosphatidylethanolamine (ditetradec-7-enoyl, n-C14:1) in the cytosol. Phosphatidylserine decarboxylase (n-C14:1), encoded by WP_010642221.1.
- H+ + Palmitoyl-ACP (n-C16:0ACP) + Phosphate -> Acyl carrier protein + Hexadecanoyl-phosphate (n-C16:0) in the cytosol. Acyl-(acyl carrier protein):phosphate acyltransferase (C16:0), encoded by plsX or (plsX and WP_010639790.1).
- Glycerol 3-phosphate + Hexadecanoyl-phosphate (n-C16:0) -> 1-hexadecanoyl-sn-glycerol 3-phosphate + H+ + Phosphate in the cytosol. Acyl-phosphate:glycerol-3-phosphate acyltransferase (C16:0), encoded by plsY.
- 1-hexadecanoyl-sn-glycerol 3-phosphate + Palmitoyl-ACP (n-C16:0ACP) -> Acyl carrier protein + 1,2-dihexadecanoyl-sn-glycerol 3-phosphate in the cytosol. 1-hexadecanoyl-sn-glycerol 3-phosphate O-acyltransferase (n-C16:0) (EC 2.3.1.51), encoded by WP_040429762.1 or WP_050816005.1.
- CTP + H+ + 1,2-dihexadecanoyl-sn-glycerol 3-phosphate -> CDP-1,2-dihexadecanoylglycerol + Diphosphate in the cytosol. CDP-diacylglycerol synthetase (n-C16:0) (EC 2.7.7.41), encoded by WP_010638795.1.
- CDP-1,2-dihexadecanoylglycerol + Glycerol 3-phosphate -> CMP + H+ + Phosphatidylglycerophosphate (dihexadecanoyl, n-C16:0) in the cytosol. Phosphatidylglycerol synthase (n-C16:0) (EC 2.7.8.5), encoded by WP_010642189.1.
- H2O + Phosphatidylglycerophosphate (dihexadecanoyl, n-C16:0) -> Phosphatidylglycerol (dihexadecanoyl, n-C16:0) + Phosphate in the cytosol. Phosphatidylglycerol phosphate phosphatase (n-C16:0) (EC 3.1.3.27), encoded by GCD22_RS06120.
- CDP-1,2-dihexadecanoylglycerol + L-Serine -> CMP + H+ + Phosphatidylserine (dihexadecanoyl, n-C16:0) in the cytosol. Phosphatidylserine syntase (n-C16:0) (EC 2.7.8.8), encoded by WP_010642219.1.
- H+ + Phosphatidylserine (dihexadecanoyl, n-C16:0) -> CO2 + Phosphatidylethanolamine (dihexadecanoyl, n-C16:0) in the cytosol. Phosphatidylserine decarboxylase (n-C16:0) (EC 4.1.1.65), encoded by WP_010642221.1.
- H2O + 1,2-dihexadecanoyl-sn-glycerol 3-phosphate -> 1,2-Diacyl-sn-glycerol (dihexadecanoyl, n-C16:0) + Phosphate in the cytosol. Phosphatidate phosphatase (n-C16:0) (EC 3.1.3.4), encoded by WP_010639141.1.
- 1,2-Diacyl-sn-glycerol (dihexadecanoyl, n-C16:0) + ATP -> ADP + H+ + 1,2-dihexadecanoyl-sn-glycerol 3-phosphate in the cytosol. Diacylglycerol kinase (n-C16:0) (EC 2.7.1.107), encoded by GCD22_RS02170.
- H+ + Cis-hexadec-9-enoyl-[acyl-carrier protein] (n-C16:1) + Phosphate -> Acyl carrier protein + Hexadecanoyl-phosphate (n-C16:1) in the cytosol. Acyl-(acyl carrier protein):phosphate acyltransferase (C16:1), encoded by plsX or (plsX and WP_010639790.1).
- Glycerol 3-phosphate + Hexadecanoyl-phosphate (n-C16:1) -> 1-hexadec-9-enoyl-sn-glycerol 3-phosphate + H+ + Phosphate in the cytosol. Acyl-phosphate:glycerol-3-phosphate acyltransferase (C16:1), encoded by plsY.
- 1-hexadec-9-enoyl-sn-glycerol 3-phosphate + Cis-hexadec-9-enoyl-[acyl-carrier protein] (n-C16:1) -> Acyl carrier protein + 1,2-dihexadec-9-enoyl-sn-glycerol 3-phosphate in the cytosol. 1-hexadec-7-enoyl-sn-glycerol 3-phosphate O-acyltransferase (n-C16:1) (EC 2.3.1.51), encoded by WP_040429762.1 or WP_050816005.1.
- CTP + H+ + 1,2-dihexadec-9-enoyl-sn-glycerol 3-phosphate -> CDP-1,2-dihexadec-9-enoylglycerol + Diphosphate in the cytosol. CDP-diacylglycerol synthetase (n-C16:1) (EC 2.7.7.41), encoded by WP_010638795.1.
- CDP-1,2-dihexadec-9-enoylglycerol + Glycerol 3-phosphate -> CMP + H+ + Phosphatidylglycerophosphate (dihexadec-9-enoyl, n-C16:1) in the cytosol. Phosphatidylglycerol synthase (n-C16:1) (EC 2.7.8.5), encoded by WP_010642189.1.
- H2O + Phosphatidylglycerophosphate (dihexadec-9-enoyl, n-C16:1) -> Phosphatidylglycerol (dihexadec-9-enoyl, n-C16:1) + Phosphate in the cytosol. Phosphatidylglycerol phosphate phosphatase (n-C16:1) (EC 3.1.3.27), encoded by GCD22_RS06120.
- CDP-1,2-dihexadec-9-enoylglycerol + L-Serine -> CMP + H+ + Phosphatidylserine (dihexadec-9-enoyl, n-C16:1) in the cytosol. Phosphatidylserine syntase (n-C16:1) (EC 2.7.8.8), encoded by WP_010642219.1.
- H+ + Phosphatidylserine (dihexadec-9-enoyl, n-C16:1) -> CO2 + Phosphatidylethanolamine (dihexadec-9enoyl, n-C16:1) in the cytosol. Phosphatidylserine decarboxylase (n-C16:1) (EC 4.1.1.65), encoded by WP_010642221.1.
- H+ + Octadecanoyl-ACP (n-C18:0ACP) + Phosphate -> Acyl carrier protein + Octadecanoyl-phosphate (n-C18:0) in the cytosol. Acyl-(acyl carrier protein):phosphate acyltransferase (C18:0), encoded by plsX or (plsX and WP_010639790.1).
- Glycerol 3-phosphate + Octadecanoyl-phosphate (n-C18:0) -> 1-octadecanoyl-sn-glycerol 3-phosphate + H+ + Phosphate in the cytosol. Acyl-phosphate:glycerol-3-phosphate acyltransferase (C18:0), encoded by plsY.
- 1-octadecanoyl-sn-glycerol 3-phosphate + Octadecanoyl-ACP (n-C18:0ACP) -> Acyl carrier protein + 1,2-dioctadecanoyl-sn-glycerol 3-phosphate in the cytosol. 1-octadecanoyl-sn-glycerol 3-phosphate O-acyltransferase (n-C18:0) (EC 2.3.1.51), encoded by WP_040429762.1 or WP_050816005.1.
- CTP + H+ + 1,2-dioctadecanoyl-sn-glycerol 3-phosphate -> CDP-1,2-dioctadecanoylglycerol + Diphosphate in the cytosol. CDP-diacylglycerol synthetase (n-C18:0) (EC 2.7.7.41), encoded by WP_010638795.1.
- CDP-1,2-dioctadecanoylglycerol + Glycerol 3-phosphate -> CMP + H+ + Phosphatidylglycerophosphate (dioctadecanoyl, n-C18:0) in the cytosol. Phosphatidylglycerol synthase (n-C18:0) (EC 2.7.8.5), encoded by WP_010642189.1.
- H2O + Phosphatidylglycerophosphate (dioctadecanoyl, n-C18:0) -> Phosphatidylglycerol (dioctadecanoyl, n-C18:0) + Phosphate in the cytosol. Phosphatidylglycerol phosphate phosphatase (n-C18:0) (EC 3.1.3.27), encoded by GCD22_RS06120.
- CDP-1,2-dioctadecanoylglycerol + L-Serine -> CMP + H+ + Phosphatidylserine (dioctadecanoyl, n-C18:0) in the cytosol. Phosphatidylserine syntase (n-C18:0) (EC 2.7.8.8), encoded by WP_010642219.1.
- H+ + Phosphatidylserine (dioctadecanoyl, n-C18:0) -> CO2 + Phosphatidylethanolamine (dioctadecanoyl, n-C18:0) in the cytosol. Phosphatidylserine decarboxylase (n-C18:0) (EC 4.1.1.65), encoded by WP_010642221.1.
- H+ + Cis-octadec-11-enoyl-[acyl-carrier protein] (n-C18:1) + Phosphate -> Acyl carrier protein + Octadecanoyl-phosphate (n-C18:1) in the cytosol. Acyl-(acyl carrier protein):phosphate acyltransferase (C18:1), encoded by plsX or (plsX and WP_010639790.1).
- Glycerol 3-phosphate + Octadecanoyl-phosphate (n-C18:1) -> 1-octadec-11-enoyl-sn-glycerol 3-phosphate + H+ + Phosphate in the cytosol. Acyl-phosphate:glycerol-3-phosphate acyltransferase (C18:1), encoded by plsY.
- 1-octadec-11-enoyl-sn-glycerol 3-phosphate + Cis-octadec-11-enoyl-[acyl-carrier protein] (n-C18:1) -> Acyl carrier protein + 1,2-dioctadec-11-enoyl-sn-glycerol 3-phosphate in the cytosol. 1-octadec-7-enoyl-sn-glycerol 3-phosphate O-acyltransferase (n-C18:1) (EC 2.3.1.51), encoded by WP_040429762.1 or WP_050816005.1.
- CTP + H+ + 1,2-dioctadec-11-enoyl-sn-glycerol 3-phosphate -> CDP-1,2-dioctadec-11-enoylglycerol + Diphosphate in the cytosol. CDP-diacylglycerol synthetase (n-C18:1) (EC 2.7.7.41), encoded by WP_010638795.1.
- CDP-1,2-dioctadec-11-enoylglycerol + Glycerol 3-phosphate -> CMP + H+ + Phosphatidylglycerophosphate (dioctadec-11-enoyl, n-C18:1) in the cytosol. Phosphatidylglycerol synthase (n-C18:1) (EC 2.7.8.5), encoded by WP_010642189.1.
- H2O + Phosphatidylglycerophosphate (dioctadec-11-enoyl, n-C18:1) -> Phosphatidylglycerol (dioctadec-11-enoyl, n-C18:1) + Phosphate in the cytosol. Phosphatidylglycerol phosphate phosphatase (n-C18:1) (EC 3.1.3.27), encoded by GCD22_RS06120.
- CDP-1,2-dioctadec-11-enoylglycerol + L-Serine -> CMP + H+ + Phosphatidylserine (dioctadec-11-enoyl, n-C18:1) in the cytosol. Phosphatidylserine syntase (n-C18:1) (EC 2.7.8.8), encoded by WP_010642219.1.
- H+ + Phosphatidylserine (dioctadec-11-enoyl, n-C18:1) -> CO2 + Phosphatidylethanolamine (dioctadec-11-enoyl, n-C18:1) in the cytosol. Phosphatidylserine decarboxylase (n-C18:1) (EC 4.1.1.65), encoded by WP_010642221.1.
- 1,2-Diacyl-sn-glycerol (didodecanoyl, n-C12:0) + ATP -> ADP + H+ + 1,2-didodecanoyl-sn-glycerol 3-phosphate in the cytosol. Diacylglycerol kinase (n-C12:0), encoded by GCD22_RS02170.
- 1,2-Diacyl-sn-glycerol (ditetradecanoyl, n-C14:0) + ATP -> ADP + H+ + 1,2-ditetradecanoyl-sn-glycerol 3-phosphate in the cytosol. Diacylglycerol kinase (n-C14:0), encoded by GCD22_RS02170.
- 1,2-Diacyl-sn-glycerol (ditetradec-7-enoyl, n-C14:1) + ATP -> ADP + H+ + 1,2-ditetradec-7-enoyl-sn-glycerol 3-phosphate in the cytosol. Diacylglycerol kinase (n-C14:1), encoded by GCD22_RS02170.
- 1,2-Diacyl-sn-glycerol (dihexadec-9-enoyl, n-C16:1) + ATP -> ADP + H+ + 1,2-dihexadec-9-enoyl-sn-glycerol 3-phosphate in the cytosol. Diacylglycerol kinase (n-C16:1), encoded by GCD22_RS02170.
- 1,2-Diacyl-sn-glycerol (dioctadecanoyl, n-C18:0) + ATP -> ADP + H+ + 1,2-dioctadecanoyl-sn-glycerol 3-phosphate in the cytosol. Diacylglycerol kinase (n-C18:0), encoded by GCD22_RS02170.
- 1,2-Diacyl-sn-glycerol (dioctadec-11-enoyl, n-C18:1) + ATP -> ADP + H+ + 1,2-dioctadec-11-enoyl-sn-glycerol 3-phosphate in the cytosol. Diacylglycerol kinase (n-C18:1), encoded by GCD22_RS02170.
- 2-Acyl-sn-glycero-3-phosphoethanolamine (n-C14:1) + H2O -> Sn-Glycero-3-phosphoethanolamine + H+ + Tetradecenoate (n-C14:1) in the cytosol. Lysophospholipase L2 (2-acylglycerophosphoethanolamine, n-C14:1), no gene assigned.
- Sn-Glycero-3-phosphoethanolamine + H2O -> Ethanolamine + Glycerol 3-phosphate + H+ in the cytosol. Glycerophosphodiester phosphodiesterase (Glycerophosphoethanolamine) (EC 3.1.4.46), no gene assigned.
- Glycerol 3-phosphate + NAD+ <-> Dihydroxyacetone phosphate + H+ + NADH in the cytosol. Glycerol-3-phosphate dehydrogenase (NAD) (EC 1.1.1.94), encoded by WP_010636875.1.
- Dihydroxyacetone phosphate + H+ + NADPH -> Glycerol 3-phosphate + NADP+ in the cytosol. Glycerol-3-phosphate dehydrogenase (NADP) (EC 1.1.1.94), encoded by WP_010636875.1.
- 2-Acyl-sn-glycero-3-phosphoethanolamine (n-C14:1) + ATP + Tetradecenoate (n-C14:1) -> AMP + Phosphatidylethanolamine (ditetradec-7-enoyl, n-C14:1) + Diphosphate in the cytosol. 2-acyl-glycerophospho-ethanolamine acyltransferase (n-C14:1), encoded by GCD22_RS17565 or WP_010641249.1 or WP_010641766.1.
- 2-Acyl-sn-glycero-3-phosphoglycerol (n-C16:1) + H2O -> Glycerophosphoglycerol + H+ + Hexadecenoate (n-C16:1) in the cytosol. Lysophospholipase L2 (2-acylglycerophosphoglycerol, n-C16:1), no gene assigned.
- Glycerophosphoglycerol + H2O -> Glycerol + Glycerol 3-phosphate + H+ in the cytosol. Glycerophosphodiester phosphodiesterase (Glycerophosphoglycerol) (EC 3.1.4.46), no gene assigned.
- 2-Acyl-sn-glycero-3-phosphoglycerol (n-C18:0) + H2O -> Glycerophosphoglycerol + H+ + Octadecanoate (n-C18:0) in the cytosol. Lysophospholipase L2 (2-acylglycerophosphoglycerol, n-C18:0), no gene assigned.
- 2-Acyl-sn-glycero-3-phosphoethanolamine (n-C18:0) + ATP + Octadecanoate (n-C18:0) -> AMP + Phosphatidylethanolamine (dioctadecanoyl, n-C18:0) + Diphosphate in the cytosol. 2-acyl-glycerophospho-ethanolamine acyltransferase (n-C18:0) (EC 2.3.1.40), encoded by GCD22_RS17565 or WP_010641249.1 or WP_010641766.1.
- 2-Acyl-sn-glycero-3-phosphoglycerol (n-C18:0) + ATP + Octadecanoate (n-C18:0) -> AMP + Phosphatidylglycerol (dioctadecanoyl, n-C18:0) + Diphosphate in the cytosol. 2-acyl-glycerophospho-glycerol acyltransferase (n-C18:0), encoded by GCD22_RS17565 or WP_010641249.1 or WP_010641766.1.
- 2-Acyl-sn-glycero-3-phosphoglycerol (n-C18:1) + H2O -> Glycerophosphoglycerol + H+ + Octadecenoate (n-C18:1) in the cytosol. Lysophospholipase L2 (2-acylglycerophosphoglycerol, n-C18:1), no gene assigned.
- H2O + Phosphatidylglycerophosphate (didodecanoyl, n-C12:0) -> Phosphatidylglycerol (didodecanoyl, n-C12:0) + Phosphate in the periplasm. Phosphatidylglycerol phosphate phosphatase (periplasm, n-C14:0) (EC 3.1.3.27), encoded by GCD22_RS06120.
- 2 Phosphatidylglycerol (didodecanoyl, n-C12:0) <-> Cardiolipin (tetradodecanoyl, n-C12:0) + Glycerol in the periplasm. Cardiolipin synthase (periplasmic, n-C12:0), encoded by WP_010641908.1 or WP_040429544.1.
- Cardiolipin (tetradodecanoyl, n-C12:0) + H2O -> H+ + 1,2-didodecanoyl-sn-glycerol 3-phosphate + Phosphatidylglycerol (didodecanoyl, n-C12:0) in the periplasm. Cardiolipin hydrolase (periplasm, n-C12:0), no gene assigned.
- H2O + 1,2-didodecanoyl-sn-glycerol 3-phosphate -> 1,2-Diacyl-sn-glycerol (didodecanoyl, n-C12:0) + Phosphate in the periplasm. Phosphatidate phosphatase (periplasmic, n-C12:0), no gene assigned.
- 2 Phosphatidylglycerol (ditetradecanoyl, n-C14:0) <-> Cardiolipin (tetratetradecanoyl, n-C14:0) + Glycerol in the periplasm. Cardiolipin synthase (periplasmic, n-C14:0), encoded by WP_040429544.1.
- Cardiolipin (tetratetradecanoyl, n-C14:0) + H2O -> H+ + 1,2-ditetradecanoyl-sn-glycerol 3-phosphate + Phosphatidylglycerol (ditetradecanoyl, n-C14:0) in the periplasm. Cardiolipin hydrolase (periplasm, n-C14:0), no gene assigned.
- H2O + 1,2-ditetradecanoyl-sn-glycerol 3-phosphate -> 1,2-Diacyl-sn-glycerol (ditetradecanoyl, n-C14:0) + Phosphate in the periplasm. Phosphatidate phosphatase (periplasmic, n-C14:0), no gene assigned.
- 2 Phosphatidylglycerol (ditetradec-7-enoyl, n-C14:1) <-> Cardiolipin (tetratetradec-7-enoyl, n-C14:1) + Glycerol in the periplasm. Cardiolipin synthase (periplasmic, n-C14:1), encoded by WP_040429544.1.
- Cardiolipin (tetratetradec-7-enoyl, n-C14:1) + H2O -> H+ + 1,2-ditetradec-7-enoyl-sn-glycerol 3-phosphate + Phosphatidylglycerol (ditetradec-7-enoyl, n-C14:1) in the periplasm. Cardiolipin hydrolase (periplasm, n-C14:1), no gene assigned.
- H2O + 1,2-ditetradec-7-enoyl-sn-glycerol 3-phosphate -> 1,2-Diacyl-sn-glycerol (ditetradec-7-enoyl, n-C14:1) + Phosphate in the periplasm. Phosphatidate phosphatase (periplasmic, n-C14:1), no gene assigned.
- 2 Phosphatidylglycerol (dihexadecanoyl, n-C16:0) <-> Cardiolipin (tetrahexadecanoyl, n-C16:0) + Glycerol in the periplasm. Cardiolipin synthase (periplasmic, n-C16:0), encoded by WP_010641908.1 or WP_040429544.1.
- Cardiolipin (tetrahexadecanoyl, n-C16:0) + H2O -> H+ + 1,2-dihexadecanoyl-sn-glycerol 3-phosphate + Phosphatidylglycerol (dihexadecanoyl, n-C16:0) in the periplasm. Cardiolipin hydrolase (periplasm, n-C16:0), no gene assigned.
- H2O + 1,2-dihexadecanoyl-sn-glycerol 3-phosphate -> 1,2-Diacyl-sn-glycerol (dihexadecanoyl, n-C16:0) + Phosphate in the periplasm. Phosphatidate phosphatase (periplasmic, n-C16:0) (EC 3.1.3.4), no gene assigned.
- 2 Phosphatidylglycerol (dihexadec-9-enoyl, n-C16:1) <-> Cardiolipin (tetrahexadec-9-enoyl, n-C16:1) + Glycerol in the periplasm. Cardiolipin synthase (periplasmic, n-C16:1), encoded by WP_010641908.1 or WP_040429544.1.
- Cardiolipin (tetrahexadec-9-enoyl, n-C16:1) + H2O -> H+ + 1,2-dihexadec-9-enoyl-sn-glycerol 3-phosphate + Phosphatidylglycerol (dihexadec-9-enoyl, n-C16:1) in the periplasm. Cardiolipin hydrolase (periplasm, n-C16:1), no gene assigned.
- H2O + 1,2-dihexadec-9-enoyl-sn-glycerol 3-phosphate -> 1,2-Diacyl-sn-glycerol (dihexadec-9-enoyl, n-C16:1) + Phosphate in the periplasm. Phosphatidate phosphatase (periplasmic, n-C16:1), no gene assigned.
- H2O + Phosphatidylglycerol (dihexadec-9-enoyl, n-C16:1) -> 2-Acyl-sn-glycero-3-phosphoglycerol (n-C16:1) + H+ + Hexadecenoate (n-C16:1) in the periplasm. Phospholipase A1 (phosphatidylglycerol, n-C16:1) (periplasm), no gene assigned.
- 2 Phosphatidylglycerol (dioctadecanoyl, n-C18:0) <-> Cardiolipin (tetraoctadecanoyl, n-C18:0) + Glycerol in the periplasm. Cardiolipin synthase (periplasmic, n-C18:0), encoded by WP_010641908.1 or WP_040429544.1.
- Cardiolipin (tetraoctadecanoyl, n-C18:0) + H2O -> H+ + 1,2-dioctadecanoyl-sn-glycerol 3-phosphate + Phosphatidylglycerol (dioctadecanoyl, n-C18:0) in the periplasm. Cardiolipin hydrolase (periplasm, n-C18:0), no gene assigned.
- H2O + 1,2-dioctadecanoyl-sn-glycerol 3-phosphate -> 1,2-Diacyl-sn-glycerol (dioctadecanoyl, n-C18:0) + Phosphate in the periplasm. Phosphatidate phosphatase (periplasmic, n-C18:0), no gene assigned.
- H2O + Phosphatidylglycerol (dioctadecanoyl, n-C18:0) -> 2-Acyl-sn-glycero-3-phosphoglycerol (n-C18:0) + H+ + Octadecanoate (n-C18:0) in the periplasm. Phospholipase A1 (phosphatidylglycerol, n-C18:0) (periplasm), no gene assigned.
- 2 Phosphatidylglycerol (dioctadec-11-enoyl, n-C18:1) <-> Cardiolipin (tetraoctadec-11-enoyl, n-C18:1) + Glycerol in the periplasm. Cardiolipin synthase (periplasmic, n-C18:1), encoded by WP_010641908.1 or WP_040429544.1.
- Cardiolipin (tetraoctadec-11-enoyl, n-C18:1) + H2O -> H+ + 1,2-dioctadec-11-enoyl-sn-glycerol 3-phosphate + Phosphatidylglycerol (dioctadec-11-enoyl, n-C18:1) in the periplasm. Cardiolipin hydrolase (periplasm, n-C18:1), no gene assigned.
- H2O + 1,2-dioctadec-11-enoyl-sn-glycerol 3-phosphate -> 1,2-Diacyl-sn-glycerol (dioctadec-11-enoyl, n-C18:1) + Phosphate in the periplasm. Phosphatidate phosphatase (periplasmic, n-C18:1), no gene assigned.
- H2O + Phosphatidylglycerol (dioctadec-11-enoyl, n-C18:1) -> 2-Acyl-sn-glycero-3-phosphoglycerol (n-C18:1) + H+ + Octadecenoate (n-C18:1) in the periplasm. Phospholipase A1 (phosphatidylglycerol, n-C18:1) (periplasm), no gene assigned.
- H2O + Phosphatidylglycerophosphate (ditetradecanoyl, n-C14:0) -> Phosphatidylglycerol (ditetradecanoyl, n-C14:0) + Phosphate in the periplasm. Phosphatidylglycerol phosphate phosphatase (periplasm, n-C14:0), encoded by GCD22_RS06120.
- H2O + Phosphatidylglycerophosphate (ditetradec-7-enoyl, n-C14:1) -> Phosphatidylglycerol (ditetradec-7-enoyl, n-C14:1) + Phosphate in the periplasm. Phosphatidylglycerol phosphate phosphatase (periplasm, n-C14:1), encoded by GCD22_RS06120.
- H2O + Phosphatidylglycerophosphate (dihexadecanoyl, n-C16:0) -> Phosphatidylglycerol (dihexadecanoyl, n-C16:0) + Phosphate in the periplasm. Phosphatidylglycerol phosphate phosphatase (periplasm, n-C16:0) (EC 3.1.3.27), encoded by GCD22_RS06120.
- H2O + Phosphatidylglycerophosphate (dihexadec-9-enoyl, n-C16:1) -> Phosphatidylglycerol (dihexadec-9-enoyl, n-C16:1) + Phosphate in the periplasm. Phosphatidylglycerol phosphate phosphatase (periplasm, n-C16:1) (EC 3.1.3.27), encoded by GCD22_RS06120.
- H2O + Phosphatidylglycerophosphate (dioctadecanoyl, n-C18:0) -> Phosphatidylglycerol (dioctadecanoyl, n-C18:0) + Phosphate in the periplasm. Phosphatidylglycerol phosphate phosphatase (periplasm, n-C18:0) (EC 3.1.3.27), encoded by GCD22_RS06120.
- H2O + Phosphatidylglycerophosphate (dioctadec-11-enoyl, n-C18:1) -> Phosphatidylglycerol (dioctadec-11-enoyl, n-C18:1) + Phosphate in the periplasm. Phosphatidylglycerol phosphate phosphatase (periplasm, n-C18:1) (EC 3.1.3.27), encoded by GCD22_RS06120.
- H2O + Phosphatidylethanolamine (didodecanoyl, n-C12:0) -> 2-Acyl-sn-glycero-3-phosphoethanolamine (n-C12:0) + Dodecanoate (n-C12:0) + H+ in the periplasm. Phospholipase A1 (phosphatidylethanolamine, n-C12:0) (periplasm), no gene assigned.
- H2O + Phosphatidylethanolamine (ditetradecanoyl, n-C14:0) -> 2-Acyl-sn-glycero-3-phosphoethanolamine (n-C14:0) + H+ + Tetradecanoate (n-C14:0) in the periplasm. Phospholipase A1 (phosphatidylethanolamine, n-C14:0) (periplasm), no gene assigned.
- H2O + Phosphatidylethanolamine (ditetradec-7-enoyl, n-C14:1) -> 2-Acyl-sn-glycero-3-phosphoethanolamine (n-C14:1) + H+ + Tetradecenoate (n-C14:1) in the periplasm. Phospholipase A1 (phosphatidylethanolamine, n-C14:1) (periplasm), no gene assigned.
- H2O + Phosphatidylethanolamine (didodecanoyl, n-C12:0) -> 1-Acyl-sn-glycero-3-phosphoethanolamine (n-C12:0) + Dodecanoate (n-C12:0) + H+ in the periplasm. Phospholipase A2 (phosphatidylethanolamine, n-C12:0) (periplasm), no gene assigned.
- 1-Acyl-sn-glycero-3-phosphoethanolamine (n-C12:0) + H2O -> Dodecanoate (n-C12:0) + Sn-Glycero-3-phosphoethanolamine + H+ in the periplasm. Lysophospholipase L1 (2-acylglycerophosphoethanolamine, n-C12:0) (periplasm), no gene assigned.
- H2O + Phosphatidylethanolamine (ditetradecanoyl, n-C14:0) -> 1-Acyl-sn-glycero-3-phosphoethanolamine (n-C14:0) + H+ + Tetradecanoate (n-C14:0) in the periplasm. Phospholipase A2 (phosphatidylethanolamine, n-C14:0) (periplasm), no gene assigned.
- 1-Acyl-sn-glycero-3-phosphoethanolamine (n-C14:0) + H2O -> Sn-Glycero-3-phosphoethanolamine + H+ + Tetradecanoate (n-C14:0) in the periplasm. Lysophospholipase L1 (2-acylglycerophosphoethanolamine, n-C14:0) (periplasm), no gene assigned.
- H2O + Phosphatidylethanolamine (dihexadecanoyl, n-C16:0) -> 1-Acyl-sn-glycero-3-phosphoethanolamine (n-C16:0) + H+ + Hexadecanoate (n-C16:0) in the periplasm. Phospholipase A2 (phosphatidylethanolamine, n-C16:0) (periplasm), no gene assigned.
- 1-Acyl-sn-glycero-3-phosphoethanolamine (n-C16:0) + H2O -> Sn-Glycero-3-phosphoethanolamine + H+ + Hexadecanoate (n-C16:0) in the periplasm. Lysophospholipase L1 (2-acylglycerophosphoethanolamine, n-C16:0) (periplasm), no gene assigned.
- H2O + Phosphatidylethanolamine (dioctadecanoyl, n-C18:0) -> 1-Acyl-sn-glycero-3-phosphoethanolamine (n-C18:0) + H+ + Octadecanoate (n-C18:0) in the periplasm. Phospholipase A2 (phosphatidylethanolamine, n-C18:0) (periplasm), no gene assigned.
- 1-Acyl-sn-glycero-3-phosphoethanolamine (n-C18:0) + H2O -> Sn-Glycero-3-phosphoethanolamine + H+ + Octadecanoate (n-C18:0) in the periplasm. Lysophospholipase L1 (2-acylglycerophosphoethanolamine, n-C18:0) (periplasm), no gene assigned.
- 5 H+ + 3 NADH + Sulfite -> 3 H2O + Hydrogen sulfide + 3 NAD+ in the cytosol. Sulfite reductase, no gene assigned.

Subsystem: Glycerophospholipid metabolism